MapMan bin: Carbohydrate metabolism > oxidative pentose phosphate pathway > oxidative phase
Species: Beta vulgaris
Database: MapMan bin assignment (PLAZA 5.0)
Identifier: 3.9.1
Parent bin: Carbohydrate metabolism > oxidative pentose phosphate pathway
Child terms with annotated genes: Carbohydrate metabolism > oxidative pentose phosphate pathway > oxidative phase > glucose-6-phosphate dehydrogenase (4); Carbohydrate metabolism > oxidative pentose phosphate pathway > oxidative phase > 6-phosphogluconolactonase (3); Carbohydrate metabolism > oxidative pentose phosphate pathway > oxidative phase > 6-phosphogluconate dehydrogenase (2)

Carbohydrate metabolism > oxidative pentose phosphate pathway > oxidative phase > glucose-6-phosphate dehydrogenase (4):
EL10Ac1g01553, EL10Ac4g09520, EL10Ac6g13541, EL10Ac9g22686

Carbohydrate metabolism > oxidative pentose phosphate pathway > oxidative phase > 6-phosphogluconolactonase (3):
EL10Ac3g05212, EL10Ac6g15016, EL10Ac3g05213

Carbohydrate metabolism > oxidative pentose phosphate pathway > oxidative phase > 6-phosphogluconate dehydrogenase (2):
EL10Ac6g14603, EL10Ac5g12865
